Spermidine biosynthesis in Paenibacillus protaetiae

Class: Amine and polyamine biosynthesis. Proteins placed by automatic annotation (unreviewed entries).

Sub-pathway: spermidine from putrescine
Step 1 of 1: spermidine synthase (EC 2.5.1.16). Genes: speE (ET464_14145, A0A4P6EYM8)
  S-adenosyl 3-(methylsulfanyl)propylamine + putrescine = S-methyl-5'-thioadenosine + spermidine + H(+) [RHEA:12721]
